A KEGG organism pathway
Organism: Enterobacter bugandensis (Prokaryotes > Bacteria > Enterobacteria > Enterobacter)
Derived from the reference map by orthology, which does not show that the pathway is active here.

Reaction sequence 1
Step 1: 5-Phospho-alpha-D-ribose 1-diphosphate <=> 1-(5-Phospho-D-ribosyl)-ATP. 1-(5-Phospho-D-ribosyl)-ATP + Diphosphate <=> ATP + 5-Phospho-alpha-D-ribose 1-diphosphate (R01071, EC 2.4.2.17). Catalysed by ATP phosphoribosyltransferase: hisG (FAI37_14645).
Step 2: 1-(5-Phospho-D-ribosyl)-ATP => Phosphoribosyl-AMP. 1-(5-Phospho-D-ribosyl)-ATP + H2O <=> Phosphoribosyl-AMP + Diphosphate (R04035, EC 3.6.1.31). Catalysed by phosphoribosyl-AMP cyclohydrolase / phosphoribosyl-ATP pyrophosphohydrolase: FAI37_14610.
Step 3: Phosphoribosyl-AMP => 5-(5-Phospho-D-ribosylaminoformimino)-1-(5-phosphoribosyl)-imidazole-4-carboxamide. Phosphoribosyl-AMP + H2O <=> 5-(5-Phospho-D-ribosylaminoformimino)-1-(5-phosphoribosyl)-imidazole-4-carboxamide (R04037, EC 3.5.4.19). Catalysed by phosphoribosyl-AMP cyclohydrolase / phosphoribosyl-ATP pyrophosphohydrolase: FAI37_14610.
Step 4: 5-(5-Phospho-D-ribosylaminoformimino)-1-(5-phosphoribosyl)-imidazole-4-carboxamide <=> N-(5'-Phospho-D-1'-ribulosylformimino)-5-amino-1-(5''-phospho-D-ribosyl)-4-imidazolecarboxamide (R04640, EC 5.3.1.16). Catalysed by phosphoribosylformimino-5-aminoimidazole carboxamide ribotide isomerase: hisA (FAI37_14620).
Step 5: N-(5'-Phospho-D-1'-ribulosylformimino)-5-amino-1-(5''-phospho-D-ribosyl)-4-imidazolecarboxamide => D-erythro-1-(Imidazol-4-yl)glycerol 3-phosphate. N-(5'-Phospho-D-1'-ribulosylformimino)-5-amino-1-(5''-phospho-D-ribosyl)-4-imidazolecarboxamide + L-Glutamine <=> D-erythro-1-(Imidazol-4-yl)glycerol 3-phosphate + 1-(5'-Phosphoribosyl)-5-amino-4-imidazolecarboxamide + L-Glutamate (R04558, EC 4.3.2.10). Catalysed by imidazole glycerol-phosphate synthase subunit HisF: hisF (FAI37_14615); imidazole glycerol-phosphate synthase subunit HisH: hisH (FAI37_14625).
Step 6: D-erythro-1-(Imidazol-4-yl)glycerol 3-phosphate => 3-(Imidazol-4-yl)-2-oxopropyl phosphate. D-erythro-1-(Imidazol-4-yl)glycerol 3-phosphate <=> 3-(Imidazol-4-yl)-2-oxopropyl phosphate + H2O (R03457, EC 4.2.1.19). Catalysed by imidazoleglycerol-phosphate dehydratase / histidinol-phosphatase: hisB (FAI37_14630).
Step 7: 3-(Imidazol-4-yl)-2-oxopropyl phosphate <=> L-Histidinol phosphate. L-Histidinol phosphate + 2-Oxoglutarate <=> 3-(Imidazol-4-yl)-2-oxopropyl phosphate + L-Glutamate (R03243, EC 2.6.1.9). Catalysed by histidinol-phosphate aminotransferase: hisC (FAI37_14635).
Step 8: L-Histidinol phosphate => L-Histidinol. L-Histidinol phosphate + H2O <=> L-Histidinol + Orthophosphate (R03013, EC 3.1.3.15). Catalysed by imidazoleglycerol-phosphate dehydratase / histidinol-phosphatase: hisB.
Step 9: L-Histidinol => L-Histidinal. L-Histidinol + NAD+ <=> L-Histidinal + NADH + H+ (R03012, EC 1.1.1.23). Catalysed by histidinol dehydrogenase: hisD (FAI37_14640).
Step 10: L-Histidinal => L-Histidine. L-Histidinal + H2O + NAD+ <=> L-Histidine + NADH + H+ (R01163, EC 1.1.1.23). Catalysed by histidinol dehydrogenase: hisD.

Reaction sequence 2 (genes listed for only part of it)
Step 1: L-Histidine => Urocanate. L-Histidine <=> Urocanate + Ammonia (R01168, EC 4.3.1.3). Catalysed by histidine ammonia-lyase: hutH (FAI37_22860).
Step 2: Urocanate => 4-Imidazolone-5-propanoate. 4-Imidazolone-5-propanoate <=> Urocanate + H2O (R02914, EC 4.2.1.49). Catalysed by urocanate hydratase: hutU (FAI37_22865).
Step 3: 4-Imidazolone-5-propanoate => N-Formimino-L-glutamate. 4-Imidazolone-5-propanoate + H2O <=> N-Formimino-L-glutamate (R02288, EC 3.5.2.7). Catalysed by imidazolonepropionase: FAI37_22880.
Step 4: N-Formimino-L-glutamate => N-Formyl-L-glutamate. Reaction R02286. No gene is listed for this step.
Step 5: N-Formyl-L-glutamate => L-Glutamate. Reaction R00525. No gene is listed for this step.
- Alternative to steps 4-5: N-Formimino-L-glutamate => L-Glutamate. N-Formimino-L-glutamate + H2O <=> L-Glutamate + Formamide (R02285, EC 3.5.3.8). Catalysed by formiminoglutamase: FAI37_22875.

Further reactions
- L-Glutamate + L-Cysteine => gamma-L-Glutamyl-L-cysteine. ATP + L-Glutamate + L-Cysteine <=> ADP + Orthophosphate + gamma-L-Glutamyl-L-cysteine (R00894, EC 6.3.2.2). Catalysed by glutamate---cysteine ligase: gshA (FAI37_11710).
- Imidazole-4-acetaldehyde => Imidazole-4-acetate. Imidazole-4-acetaldehyde + NAD+ + H2O <=> Imidazole-4-acetate + NADH + H+ (R04065, EC 1.2.1.3). Catalysed by aldehyde dehydrogenase (NAD+): FAI37_03795.

This pathway is Histidine metabolism - Enterobacter bugandensis.
KEGG pathway ebg00340
Class: Metabolism > Amino acid metabolism

Modules complete in this genome
- Histidine biosynthesis, PRPP => histidine (M00026)
- Histidine degradation, histidine => N-formiminoglutamate => glutamate (M00045)
